MapMan bin: RNA processing > RNA modification > mRNA polyadenylation > Cleavage Stimulatory Factor (CstF) complex > component CstF64/Rna15
Species: Lotus japonicus
Database: MapMan bin assignment (MapMan store resource 543)
Identifier: 16.2.2.3.2
Parent bin: RNA processing > RNA modification > mRNA polyadenylation > Cleavage Stimulatory Factor (CstF) complex

Genes assigned to this bin (1):
- lotjagi5g1v0284300
